# Protein biosynthesis > ribosome biogenesis > small ribosomal subunit (SSU) > SSU proteome > component RPS24

Organism: Tarenaya hassleriana
Source: MapMan bin assignment (PLAZA 5.0)

Genes assigned to this bin (5):
THA.LOC104808542, THA.LOC104818646, THA.LOC104821110, THA.LOC104821687, THA.LOC104802825

Identifier: 17.1.3.1.25
Parent bin: Protein biosynthesis > ribosome biogenesis > small ribosomal subunit (SSU) > SSU proteome
